Organism: Pseudaquabacterium pictum. Proteins placed by automatic annotation (unreviewed entries).

Sub-pathway: thiamine diphosphate from thiamine phosphate
Step 1 of 1: thiamine-phosphate kinase (EC 2.7.4.16). Genes: thiL (AQPW35_48640, A0A480AWS0)
  thiamine phosphate + ATP = thiamine diphosphate + ADP [RHEA:15913]

Not placed at a step:
Other members. Genes: AQPW35_26490 (A0A480AXN2)

Pathway: thiamine diphosphate biosynthesis (cofactor biosynthesis) in Pseudaquabacterium pictum.
